(R)-pantothenate biosynthesis in Indolivaga alginatilytica

Class: Cofactor biosynthesis. Proteins placed by automatic annotation (unreviewed entries).

Sub-pathway: (R)-pantoate from 3-methyl-2-oxobutanoate
Step 1 of 2: 3-methyl-2-oxobutanoate hydroxymethyltransferase (EC 2.1.2.11). Genes: panB (CLV62_10375, A0A2V3PTR8)
  (6R)-5,10-methylene-5,6,7,8-tetrahydrofolate + 3-methyl-2-oxobutanoate + H2O = 2-dehydropantoate + (6S)-5,6,7,8-tetrahydrofolate [RHEA:11824]

Sub-pathway: beta-alanine from L-aspartate
Step 1 of 1: aspartate 1-decarboxylase (EC 4.1.1.11). Genes: panD (CLV62_12934, A0A2V3PRL0)
  L-aspartate + H(+) = beta-alanine + CO2 [RHEA:19497]

Sub-pathway: (R)-pantothenate from (R)-pantoate and beta-alanine
Step 1 of 1: pantoate--beta-alanine ligase (AMP-forming) (EC 6.3.2.1). Genes: panC (CLV62_12933, A0A2V3PLC2)
  (R)-pantoate + beta-alanine + ATP = (R)-pantothenate + AMP + diphosphate + H(+) [RHEA:10912]
